Organism: Castanea mollissima
Source: PlantRegMap (part 16 of 24)

Genes with the motif in their promoter, continued:
g36342, maker-scaffold04312-snap-gene-0.20, g41357, g55358, maker-scaffold07916-augustus-gene-0.8, g47005, augustus_masked-scaffold04347-abinit-gene-0.4, g25374, maker-scaffold03627-augustus-gene-0.13, augustus_masked-scaffold09735-abinit-gene-0.3, g32481, maker-scaffold01503-snap-gene-0.33, g58643, maker-scaffold01048-snap-gene-0.32, g19144, g72444, snap_masked-scaffold08723-abinit-gene-0.3, maker-scaffold00096-augustus-gene-1.43, g55334, augustus_masked-scaffold22413-abinit-gene-0.0, maker-scaffold10115-augustus-gene-0.7, maker-scaffold05792-augustus-gene-0.11, maker-scaffold06950-augustus-gene-0.12, g57626, g33384,
maker-scaffold00897-snap-gene-0.33, g69651, g44029, g45343, g67, g62261, maker-scaffold01858-snap-gene-0.36, g49822, g14921, maker-scaffold04676-augustus-gene-0.13, g27685, g16277, augustus_masked-scaffold03391-abinit-gene-0.5, g58804, g49316, maker-scaffold07675-augustus-gene-0.12, augustus_masked-scaffold04656-abinit-gene-0.5, g62951, g3311, g29238, maker-scaffold04679-augustus-gene-0.18, g42475, maker-scaffold07611-augustus-gene-0.10, g40565, snap_masked-scaffold08772-abinit-gene-0.2,
g18228, maker-scaffold03128-snap-gene-0.16, g47216, maker-scaffold02029-augustus-gene-0.27, maker-scaffold10358-augustus-gene-0.8, g27796, maker-scaffold11369-augustus-gene-0.2, maker-scaffold07585-augustus-gene-0.11, augustus_masked-scaffold01395-abinit-gene-0.4, g22592, g20921, maker-scaffold04097-snap-gene-0.24, g10235, g28201, snap_masked-scaffold02721-abinit-gene-0.15, g16470, maker-scaffold38903-augustus-gene-0.2, maker-scaffold21636-snap-gene-0.5, maker-scaffold00695-snap-gene-0.42, maker-scaffold08813-snap-gene-0.8, g7864, maker-scaffold00381-snap-gene-1.25, maker-scaffold11202-augustus-gene-0.5, g70101, augustus_masked-scaffold14372-abinit-gene-0.1,
g8475, maker-scaffold05548-snap-gene-0.15, g8766, g34169, maker-scaffold13266-snap-gene-0.6, maker-scaffold00165-augustus-gene-1.38, g68960, g9003, g78851, maker-scaffold11164-augustus-gene-0.9, g24874, g5236, augustus_masked-scaffold05939-abinit-gene-0.1, augustus_masked-scaffold00197-abinit-gene-0.8, g67816, g20754, maker-scaffold21605-augustus-gene-0.3, g76708, g35139, augustus_masked-scaffold07160-abinit-gene-0.5, augustus_masked-scaffold03244-abinit-gene-0.1, augustus_masked-scaffold01926-abinit-gene-0.1, maker-scaffold00027-augustus-gene-1.27, augustus_masked-scaffold04447-abinit-gene-0.3, augustus_masked-scaffold00032-abinit-gene-2.2,
maker-scaffold02099-snap-gene-0.33, g72180, g6857, g40945, g10228, g65702, g3951, maker-scaffold09412-snap-gene-0.15, g16315, g63126, augustus_masked-scaffold04657-abinit-gene-0.1, g42431, maker-scaffold19750-snap-gene-0.2, augustus_masked-scaffold06361-abinit-gene-0.1, g34211, maker-scaffold00135-snap-gene-0.38, g72495, maker-scaffold00093-augustus-gene-1.45, g18267, g50700, g16230, g41473, g36718, g16334, g18030,
augustus_masked-scaffold09852-abinit-gene-0.0, augustus_masked-scaffold03018-abinit-gene-0.12, g60013, maker-scaffold04613-snap-gene-0.19, g32954, g55325, maker-scaffold11570-augustus-gene-0.6, g30124, g11937, g46660, g54328, maker-scaffold04793-augustus-gene-0.3, g50990, g10772, snap_masked-scaffold02353-abinit-gene-0.25, augustus_masked-scaffold11535-abinit-gene-0.2, maker-scaffold01514-augustus-gene-0.23, augustus_masked-scaffold00490-abinit-gene-0.3, maker-scaffold02406-augustus-gene-0.23, maker-scaffold03649-augustus-gene-0.17, g68317, maker-scaffold00234-snap-gene-0.30, augustus_masked-scaffold02190-abinit-gene-0.11, g27366, g4414,
augustus_masked-scaffold02563-abinit-gene-0.4, g21090, g45454, g39801, g75710, g21593, maker-scaffold02419-snap-gene-0.34, g2357, g37609, augustus_masked-scaffold04357-abinit-gene-0.0, g28388, maker-scaffold00381-augustus-gene-0.33, augustus_masked-scaffold00528-abinit-gene-0.6, maker-scaffold03709-augustus-gene-0.11, g13267, g74312, g63589, g9637, augustus_masked-scaffold03115-abinit-gene-0.4, g1099, g10821, g10286, g42652, maker-scaffold08920-snap-gene-0.11, augustus_masked-scaffold00206-abinit-gene-0.16,
maker-scaffold02767-augustus-gene-0.24, augustus_masked-scaffold04492-abinit-gene-0.5, g29558, g25984, g54335, g17089, g21665, augustus_masked-scaffold05295-abinit-gene-0.0, maker-scaffold04076-augustus-gene-0.17, maker-scaffold05234-snap-gene-0.17, maker-scaffold05136-snap-gene-0.16, g56450, maker-scaffold01373-snap-gene-0.38, g8929, g71583, maker-scaffold03139-augustus-gene-0.13, maker-scaffold03038-augustus-gene-0.19, maker-scaffold08545-snap-gene-0.13, g59576, augustus_masked-scaffold03952-abinit-gene-0.3, maker-scaffold16581-augustus-gene-0.4, g26312, augustus_masked-scaffold01312-abinit-gene-0.11, maker-scaffold00273-augustus-gene-1.14, g45256,
g33344, g44160, g26601, g77392, g14115, g27703, g26570, g19223, g18184, augustus_masked-scaffold07646-abinit-gene-0.2, augustus_masked-scaffold08021-abinit-gene-0.1, g16516, g74084, snap_masked-scaffold07552-abinit-gene-0.7, maker-scaffold11716-augustus-gene-0.7, g24268, g28246, maker-scaffold13648-augustus-gene-0.4, augustus_masked-scaffold00027-abinit-gene-1.1, maker-scaffold02235-augustus-gene-0.18, g62933, maker-scaffold00518-snap-gene-0.33, g55107, maker-scaffold17615-augustus-gene-0.1, g35980,
maker-scaffold02222-augustus-gene-0.14, g51217, augustus_masked-scaffold01478-abinit-gene-0.11, g30411, g29540, g47875, augustus_masked-scaffold36798-abinit-gene-0.0, maker-scaffold04656-augustus-gene-0.20, g24467, g63184, maker-scaffold05282-augustus-gene-0.19, g1497, g72053, maker-scaffold07217-augustus-gene-0.12, g71073, augustus_masked-scaffold00641-abinit-gene-0.11, g21588, augustus_masked-scaffold20533-abinit-gene-0.0, maker-scaffold02941-snap-gene-0.20, g21406, maker-scaffold01268-augustus-gene-0.30, augustus_masked-scaffold00683-abinit-gene-0.6, g60857, g17780, maker-scaffold01975-snap-gene-0.36,
maker-scaffold01846-snap-gene-0.47, augustus_masked-scaffold11732-abinit-gene-0.1, augustus_masked-scaffold03157-abinit-gene-0.1, g42757, g20610, g5521, g36564, maker-scaffold39213-augustus-gene-0.2, g23015, augustus_masked-scaffold01816-abinit-gene-0.0, g10915, g44168, maker-scaffold11354-snap-gene-0.6, maker-scaffold00300-snap-gene-1.25, g3964, g64702, augustus_masked-scaffold20555-abinit-gene-0.0, g28887, maker-scaffold02767-augustus-gene-0.25, g7577, g49532, maker-scaffold01666-snap-gene-0.26, g44494, maker-scaffold01565-augustus-gene-0.31, g20533,
augustus_masked-scaffold01165-abinit-gene-0.2, g60552, augustus_masked-scaffold08088-abinit-gene-0.0, g20022, augustus_masked-scaffold15076-abinit-gene-0.0, g9010, g37347, maker-scaffold03475-snap-gene-0.21, maker-scaffold01200-augustus-gene-0.29, g65796, g51980, maker-scaffold07006-snap-gene-0.13, augustus_masked-scaffold03514-abinit-gene-0.5, g17184, maker-scaffold00399-snap-gene-1.20, maker-scaffold41203-snap-gene-0.3, g1025, maker-scaffold03580-augustus-gene-0.25, augustus_masked-scaffold04006-abinit-gene-0.3, maker-scaffold04594-augustus-gene-0.23, g72042, augustus_masked-scaffold00696-abinit-gene-0.1, g43550, maker-scaffold02440-augustus-gene-0.19, maker-scaffold02555-snap-gene-0.28,
g11054, augustus_masked-scaffold03878-abinit-gene-0.5, g12336, augustus_masked-scaffold27471-abinit-gene-0.0, snap_masked-scaffold19433-abinit-gene-0.4, g39576, augustus_masked-scaffold05604-abinit-gene-0.1, g50723, g76369, g44560, g40442, maker-scaffold05442-snap-gene-0.14, g22744, g4880, g38712, maker-scaffold00555-augustus-gene-0.37, g20064, g62998, g4960, g61813, g21827, g40186, g10867, augustus_masked-scaffold05605-abinit-gene-0.2, g38508,
g43630, g9926, g7651, g26786, g52821, g31442, g62816, g40939, g25545, maker-scaffold03637-snap-gene-0.16, maker-scaffold15767-snap-gene-0.8, g64192, g15493, g20452, snap_masked-scaffold02611-abinit-gene-0.15, maker-scaffold02707-augustus-gene-0.21, maker-scaffold00602-snap-gene-0.59, g33462, g31871, augustus_masked-scaffold04497-abinit-gene-0.1, g58941, augustus_masked-scaffold00018-abinit-gene-2.0, maker-scaffold06256-snap-gene-0.15, augustus_masked-scaffold03363-abinit-gene-0.1, g3445,
g58344, maker-scaffold06330-snap-gene-0.10, g32446, g28195, maker-scaffold00946-snap-gene-0.49, g27272, g47660, g38031, g18900, maker-scaffold06386-augustus-gene-0.17, g46382, g52516, g1723, snap_masked-scaffold00665-abinit-gene-0.14, maker-scaffold00300-augustus-gene-0.24, maker-scaffold06404-augustus-gene-0.8, g44147, snap_masked-scaffold10138-abinit-gene-0.5, g5308, maker-scaffold02402-snap-gene-0.21, g4612, snap_masked-scaffold03369-abinit-gene-0.21, g28123, g25399, g1765,
maker-scaffold00046-augustus-gene-1.28, g41345, g6683, g57526, g22888, g12626, g43929, maker-scaffold00436-augustus-gene-0.34, g60926, g58096, g6933, g51114, augustus_masked-scaffold00283-abinit-gene-1.3, g52899, g50737, maker-scaffold11803-augustus-gene-0.7, maker-scaffold01317-augustus-gene-0.28, augustus_masked-scaffold03969-abinit-gene-0.1, augustus_masked-scaffold13181-abinit-gene-0.2, g25024, g23126, g35664, snap_masked-scaffold06135-abinit-gene-0.14, g58759, maker-scaffold00239-snap-gene-0.45,
g18380, maker-scaffold09085-augustus-gene-0.8, g34775, g14387, augustus_masked-scaffold00696-abinit-gene-0.0, augustus_masked-scaffold31339-abinit-gene-0.0, g15922, g38889, g40557, maker-scaffold08202-augustus-gene-0.14, g68201, g24029, g8809, g68318, maker-scaffold01050-snap-gene-0.29, g18291, g50587, g16137, g59849, g21466, g20226, g8907, g29828, g23127, maker-scaffold04325-augustus-gene-0.6,
snap_masked-scaffold15802-abinit-gene-0.2, maker-scaffold04511-augustus-gene-0.17, g30139, maker-scaffold07172-snap-gene-0.13, g26121, g30435, maker-scaffold20165-snap-gene-0.4, augustus_masked-scaffold02364-abinit-gene-0.0, g47738, g17487, g14965, maker-scaffold08678-snap-gene-0.12, g61370, g59147, g14944, g30482, augustus_masked-scaffold08907-abinit-gene-0.1, augustus_masked-scaffold06991-abinit-gene-0.4, maker-scaffold24246-snap-gene-0.3, g60668, g13117, g32229, g55795, g17696, g60734,
snap_masked-scaffold14969-abinit-gene-0.5, snap_masked-scaffold06805-abinit-gene-0.3, g50992, g13254, g28245, maker-scaffold06900-snap-gene-0.16, g15433, g10278, g54479, snap_masked-scaffold01403-abinit-gene-0.11, g41200, g38235, g17492, g43596, maker-scaffold10213-augustus-gene-0.2, maker-scaffold00694-snap-gene-0.73, augustus_masked-scaffold06366-abinit-gene-0.3, g24985, augustus_masked-scaffold01268-abinit-gene-0.6, g77686, augustus_masked-scaffold06454-abinit-gene-0.3, maker-scaffold00302-augustus-gene-0.37, maker-scaffold04969-snap-gene-0.20, g50416, snap_masked-scaffold05606-abinit-gene-0.19,
g43242, g48110, g11207, g10170, g5056, g37837, g6844, g51864, g28436, g8909, augustus_masked-scaffold04667-abinit-gene-0.4, g58586, augustus_masked-scaffold04063-abinit-gene-0.3, snap_masked-scaffold01314-abinit-gene-0.13, g42827, g22883, g77044, g35648, maker-scaffold10873-augustus-gene-0.15, maker-scaffold01665-snap-gene-0.18, augustus_masked-scaffold07993-abinit-gene-0.1, maker-scaffold01061-augustus-gene-0.28, maker-scaffold05094-augustus-gene-0.17, g55355, g40531,
maker-scaffold13223-snap-gene-0.10, g6223, g44187, g78802, g1898, snap_masked-scaffold03308-abinit-gene-0.21, maker-scaffold01495-augustus-gene-0.34, maker-scaffold03639-augustus-gene-0.18, maker-scaffold02978-augustus-gene-0.26, maker-scaffold03765-augustus-gene-0.26, maker-scaffold02809-augustus-gene-0.15, snap_masked-scaffold07038-abinit-gene-0.14, maker-scaffold00010-augustus-gene-0.36, augustus_masked-scaffold01700-abinit-gene-0.7, maker-scaffold00391-augustus-gene-0.45, g5824, g72335, g33656, maker-scaffold00404-augustus-gene-0.32, g39821, maker-scaffold06945-snap-gene-0.6, g30401, g54682, g24504, g77900,
g47198, g1180, g74764, g28250, snap_masked-scaffold04368-abinit-gene-0.10, g14641, augustus_masked-scaffold14702-abinit-gene-0.0, maker-scaffold00548-augustus-gene-0.36, snap_masked-scaffold00013-abinit-gene-1.30, g56461, g3966, maker-scaffold05312-augustus-gene-0.10, g47464, maker-scaffold00290-augustus-gene-0.46, augustus_masked-scaffold00866-abinit-gene-0.11, g6028, g47318, g56624, g29434, augustus_masked-scaffold00318-abinit-gene-0.3, augustus_masked-scaffold15318-abinit-gene-0.0, g10782, g33760, g64809, g7016,
maker-scaffold29045-augustus-gene-0.2, maker-scaffold02822-augustus-gene-0.24, g47577, g65171, g8499, g12362, g3378, g33829, g5652, g8574, g66458, g8860, snap_masked-scaffold00516-abinit-gene-0.19, g997, g727, g17645, maker-scaffold12210-snap-gene-0.5, g57619, maker-scaffold30457-snap-gene-0.4, augustus_masked-scaffold00406-abinit-gene-0.9, maker-scaffold02784-augustus-gene-0.30, maker-scaffold00426-augustus-gene-0.34, g26537, g60942, augustus_masked-scaffold00281-abinit-gene-0.2,
g51148, g11243, snap_masked-scaffold16401-abinit-gene-0.3, g4949, g36179, maker-scaffold02589-snap-gene-0.16, g30111, augustus_masked-scaffold01966-abinit-gene-0.15, maker-scaffold03935-snap-gene-0.20, augustus_masked-scaffold04167-abinit-gene-0.0, g61509, g1387, g58471, g6924, g56209, g17514, maker-scaffold00700-snap-gene-0.45, snap_masked-scaffold04484-abinit-gene-0.8, maker-scaffold07534-snap-gene-0.15, g29309, maker-scaffold00936-augustus-gene-0.37, g23177, snap_masked-scaffold02384-abinit-gene-0.13, g44211, maker-scaffold01887-augustus-gene-0.22,
maker-scaffold39560-snap-gene-0.1, maker-scaffold02693-snap-gene-0.37, augustus_masked-scaffold09167-abinit-gene-0.3, maker-scaffold03199-augustus-gene-0.20, g38298, maker-scaffold27676-snap-gene-0.3, augustus_masked-scaffold01515-abinit-gene-0.11, g36571, g38294, g42300, g8231, g13619, g17748, snap_masked-scaffold35491-abinit-gene-0.1, g64872, g6291, maker-scaffold27364-augustus-gene-0.3, g37734, g21418, g40120, maker-scaffold00569-augustus-gene-0.29, g8129, maker-scaffold11589-augustus-gene-0.8, maker-scaffold08290-augustus-gene-0.12, g74359,
g16564, g56307, g57745, augustus_masked-scaffold03930-abinit-gene-0.2, g30055, augustus_masked-scaffold13238-abinit-gene-0.2, g2543, maker-scaffold02417-snap-gene-0.22, g4986, g65576, g39584, maker-scaffold04955-snap-gene-0.16, g1052, maker-scaffold02796-snap-gene-0.19, g29515, g66611, augustus_masked-scaffold12039-abinit-gene-0.0, g13447, g27443, g73353, maker-scaffold01175-augustus-gene-0.31, g27330, g36375, g163, g52235,
g118, g30608, g26815, g3524, g12319, g14713, maker-scaffold03443-augustus-gene-0.17, maker-scaffold05179-augustus-gene-0.17, g74036, maker-scaffold06884-snap-gene-0.18, g43395, g15646, g93, g53218, g19545, g48728, g23663, augustus_masked-scaffold00551-abinit-gene-0.3, g27923, g18003, maker-scaffold00083-snap-gene-0.36, g1355, g5537, g71322, augustus_masked-scaffold03644-abinit-gene-0.0,
augustus_masked-scaffold01033-abinit-gene-0.6, augustus_masked-scaffold00834-abinit-gene-0.1, augustus_masked-scaffold05538-abinit-gene-0.3, g5103, g22688, g35898, g14046, maker-scaffold02631-snap-gene-0.28, maker-scaffold02594-snap-gene-0.18, maker-scaffold17222-snap-gene-0.5, g54941, g7597, maker-scaffold01449-snap-gene-0.25, maker-scaffold03946-augustus-gene-0.15, maker-scaffold30682-augustus-gene-0.2, g44082, g7318, maker-scaffold15236-augustus-gene-0.3, g39941, maker-scaffold01355-augustus-gene-0.28, g65523, augustus_masked-scaffold01337-abinit-gene-0.8, g23229, augustus_masked-scaffold02311-abinit-gene-0.10, g1451,
maker-scaffold02276-snap-gene-0.28, g6490, g6650, g54942, g72575, maker-scaffold00230-augustus-gene-1.26, g19592, g5775, maker-scaffold03465-augustus-gene-0.15, g8104, g43011, g2939, maker-scaffold03901-augustus-gene-0.19, maker-scaffold00457-augustus-gene-1.13, g45110, maker-scaffold06380-augustus-gene-0.8, g2152, g13404, g52231, g39407, g18690, g19666, maker-scaffold01921-augustus-gene-0.26, g36993, g22703,
maker-scaffold02073-snap-gene-0.23, augustus_masked-scaffold06641-abinit-gene-0.2, g28969, augustus_masked-scaffold01204-abinit-gene-0.17, g74689, maker-scaffold00862-augustus-gene-0.49, maker-scaffold01154-augustus-gene-0.36, g24173, g64691, g23301, g10787, g45022, g11981, snap_masked-scaffold12617-abinit-gene-0.3, maker-scaffold12012-augustus-gene-0.6, g14602, maker-scaffold05153-snap-gene-0.12, g70179, g21693, g24342, g68204, g58063, g32627, augustus_masked-scaffold11466-abinit-gene-0.1, maker-scaffold17153-snap-gene-0.3,
g10993, g47409, maker-scaffold18710-snap-gene-0.8, g38907, g61574, g67220, maker-scaffold22684-snap-gene-0.6, g894, maker-scaffold00032-augustus-gene-0.16, g41053, augustus_masked-scaffold01900-abinit-gene-0.15, g23572, maker-scaffold02099-augustus-gene-0.27, maker-scaffold00498-snap-gene-0.39, g36955, g64439, maker-scaffold03277-augustus-gene-0.21, maker-scaffold14092-augustus-gene-0.3, g64457, g24066, g54627, g52260, augustus_masked-scaffold00009-abinit-gene-2.21, g5272, g55072,
augustus_masked-scaffold00216-abinit-gene-1.11, g31063, g17475, g6666, augustus_masked-scaffold00157-abinit-gene-0.7, g39493, augustus_masked-scaffold17868-abinit-gene-0.1, g53573, maker-scaffold00394-augustus-gene-0.35, maker-scaffold08276-augustus-gene-0.17, augustus_masked-scaffold07045-abinit-gene-0.0, maker-scaffold05549-augustus-gene-0.14, augustus_masked-scaffold00929-abinit-gene-0.14, maker-scaffold12868-snap-gene-0.6, g30418, maker-scaffold19476-augustus-gene-0.5, g33188, maker-scaffold06625-snap-gene-0.9, maker-scaffold01287-augustus-gene-0.30, g78542, maker-scaffold18721-augustus-gene-0.3, g6773, g5154, maker-scaffold00938-augustus-gene-0.32, maker-scaffold22992-augustus-gene-0.4,
augustus_masked-scaffold17248-abinit-gene-0.2, g42422, maker-scaffold00033-snap-gene-1.44, g61562, g27504, g11520, maker-scaffold03654-augustus-gene-0.9, maker-scaffold03281-snap-gene-0.26, g59232, g24240, maker-scaffold02322-augustus-gene-0.45, augustus_masked-scaffold03713-abinit-gene-0.3, g36805, snap_masked-scaffold01751-abinit-gene-0.10, maker-scaffold00235-augustus-gene-0.30, g52822, g49540, g71146, g73966, g40204, augustus_masked-scaffold01724-abinit-gene-0.8, maker-scaffold01900-augustus-gene-0.36, g44883, g17127, g5611,
g72354, g15219, g67495, g74663, maker-scaffold05853-augustus-gene-0.11, g58710, maker-scaffold10274-snap-gene-0.14, maker-scaffold01687-augustus-gene-0.19, maker-scaffold03066-snap-gene-0.25, g19460, g39875, maker-scaffold01582-snap-gene-0.41, g7672, g19940, g36883, g25486, maker-scaffold20979-augustus-gene-0.2, g52305, g50936, g32168, g63356, g9987, maker-scaffold01617-augustus-gene-0.21, maker-scaffold01442-augustus-gene-0.27, augustus_masked-scaffold04667-abinit-gene-0.3,
g14889, maker-scaffold01552-snap-gene-0.34, g396, g7378, g50817, g40245, maker-scaffold04652-augustus-gene-0.17, g46091, g69452, g18544, augustus_masked-scaffold12805-abinit-gene-0.2, g39400, g71230, g41595, maker-scaffold13548-snap-gene-0.5, maker-scaffold33645-augustus-gene-0.2, g35675, g45068, augustus_masked-scaffold06762-abinit-gene-0.0, g21216, augustus_masked-scaffold02346-abinit-gene-0.0, maker-scaffold05746-augustus-gene-0.11, g17571, g13136, g43778,
snap_masked-scaffold01473-abinit-gene-0.16, augustus_masked-scaffold05722-abinit-gene-0.1, maker-scaffold02871-snap-gene-0.20, augustus_masked-scaffold39160-abinit-gene-0.0, g8023, g29482, g70159, g25401, g68690, maker-scaffold11720-augustus-gene-0.4, g17820, maker-scaffold02023-snap-gene-0.39, g36127, g57927, maker-scaffold00994-augustus-gene-0.32, g37322, g38352, maker-scaffold23118-snap-gene-0.4, snap_masked-scaffold04621-abinit-gene-0.13, g50832, augustus_masked-scaffold01047-abinit-gene-0.0, g5501, g3882, g76734, augustus_masked-scaffold02753-abinit-gene-0.2,
augustus_masked-scaffold28853-abinit-gene-0.0, snap_masked-scaffold11965-abinit-gene-0.4, g47937, g70015, g10471, g27672, maker-scaffold01502-augustus-gene-0.31, g9560, augustus_masked-scaffold01600-abinit-gene-0.4, g61922, g27747, g69868, g62390, augustus_masked-scaffold10291-abinit-gene-0.4, g4540, g50522, g4085, g66847, g30187, augustus_masked-scaffold00289-abinit-gene-1.7, maker-scaffold04546-augustus-gene-0.22, g71249, g40446, g49044, maker-scaffold01980-augustus-gene-0.30,
g23308, maker-scaffold15087-augustus-gene-0.8, g10809, maker-scaffold03848-augustus-gene-0.25, maker-scaffold03159-augustus-gene-0.19, g26231, g14970, snap_masked-scaffold02558-abinit-gene-0.12, maker-scaffold05312-augustus-gene-0.11, maker-scaffold01221-snap-gene-0.29, g5943, g4550, augustus_masked-scaffold06374-abinit-gene-0.4, augustus_masked-scaffold08861-abinit-gene-0.1, g77646, g50984, g42708, g11728, augustus_masked-scaffold17663-abinit-gene-0.1, augustus_masked-scaffold09320-abinit-gene-0.0, g15909, g8687, maker-scaffold00114-snap-gene-0.40, g52809, augustus_masked-scaffold17644-abinit-gene-0.0,
maker-scaffold16319-snap-gene-0.6, g16548, g12461, maker-scaffold10689-snap-gene-0.7, g46692, g24028, g45637, maker-scaffold22125-snap-gene-0.3, g4480, g33785, g61568, maker-scaffold14113-snap-gene-0.5, g51486, g61824, maker-scaffold08417-snap-gene-0.6, augustus_masked-scaffold03636-abinit-gene-0.6, augustus_masked-scaffold04064-abinit-gene-0.1, maker-scaffold05178-augustus-gene-0.18, g1790, g13872, maker-scaffold00051-augustus-gene-1.41, maker-scaffold05361-augustus-gene-0.16, augustus_masked-scaffold05329-abinit-gene-0.4, g21183, g51625,
g62544, g28938, g29470, augustus_masked-scaffold06260-abinit-gene-0.0, g53818, g17581, g21944, augustus_masked-scaffold38126-abinit-gene-0.0, g55118, g34844, g32511, maker-scaffold05671-augustus-gene-0.14, g11886, g7417, g66038, g70019, g35684, g23585, g53478, g43639, maker-scaffold00002-snap-gene-2.39, augustus_masked-scaffold02564-abinit-gene-0.1, g69766, g32194, augustus_masked-scaffold02302-abinit-gene-0.10,
maker-scaffold21759-augustus-gene-0.4, g14803, g54809, augustus_masked-scaffold01629-abinit-gene-0.6, augustus_masked-scaffold03190-abinit-gene-0.1, maker-scaffold00310-snap-gene-0.46, maker-scaffold00146-snap-gene-1.21, maker-scaffold05630-augustus-gene-0.11, g22427, g35411, g50621, maker-scaffold06966-snap-gene-0.7, g47187, maker-scaffold35269-snap-gene-0.7, g46358, g21025, g19877, g16713, g40298, g60393, g31558, maker-scaffold02528-snap-gene-0.33, g25359, maker-scaffold03859-augustus-gene-0.10, maker-scaffold03517-augustus-gene-0.23,
g19989, maker-scaffold01535-snap-gene-0.30, g34720, maker-scaffold05540-snap-gene-0.13, g58495, g24144, g19286, g71382, maker-scaffold08751-snap-gene-0.6, g42100, g26086, g77000, g5590, g66890, maker-scaffold01710-snap-gene-0.18, maker-scaffold03527-augustus-gene-0.20, maker-scaffold19506-snap-gene-0.7, maker-scaffold00779-augustus-gene-0.31, maker-scaffold02976-snap-gene-0.18, g49366, g51890, g45593, g72415, maker-scaffold10103-augustus-gene-0.9, maker-scaffold03626-augustus-gene-0.24,
g8666, g4814, g71802, g64013, maker-scaffold06591-snap-gene-0.12, g78401, augustus_masked-scaffold04425-abinit-gene-0.4, maker-scaffold13612-snap-gene-0.6, g308, maker-scaffold03541-snap-gene-0.20, g39692, maker-scaffold04231-augustus-gene-0.29, g7467, g57463, g13527, g20718, maker-scaffold00372-augustus-gene-0.36, maker-scaffold08981-snap-gene-0.7, g55179, g24848, g64650, g15856, maker-scaffold11142-augustus-gene-0.11, snap_masked-scaffold15947-abinit-gene-0.2, maker-scaffold00797-augustus-gene-0.25,
g33991, maker-scaffold18334-snap-gene-0.5, g49635, g13612, augustus_masked-scaffold26985-abinit-gene-0.0, g55545, augustus_masked-scaffold08998-abinit-gene-0.0, g29590, g54470, g10087, g65574, snap_masked-scaffold35185-abinit-gene-0.1, g35865, g69307, g49483, g25136, g38790, g46133, snap_masked-scaffold09318-abinit-gene-0.11, g12264, g22999, augustus_masked-scaffold08855-abinit-gene-0.1, augustus_masked-scaffold01060-abinit-gene-0.1, g6149, g28895,
g15700, g54067, g54119, maker-scaffold12377-augustus-gene-0.13, g40514, maker-scaffold08092-snap-gene-0.18, g42976, g42932, g57223, g26167, maker-scaffold04902-snap-gene-0.18, g16393, g8173, g50498, g67473, maker-scaffold00679-snap-gene-0.50, maker-scaffold02812-snap-gene-0.33, g28961, augustus_masked-scaffold05394-abinit-gene-0.0, g60924, augustus_masked-scaffold03445-abinit-gene-0.4, g37342, g60325, g1535, augustus_masked-scaffold00063-abinit-gene-0.9,
g45465, maker-scaffold00060-snap-gene-0.39, g44415, g73125, maker-scaffold03755-augustus-gene-0.18, g56110, g40258, augustus_masked-scaffold03498-abinit-gene-0.1, maker-scaffold14789-snap-gene-0.10, g22270, maker-scaffold03711-augustus-gene-0.13, maker-scaffold04298-snap-gene-0.20, augustus_masked-scaffold07862-abinit-gene-0.1, g3542, g65429, g6927, maker-scaffold02682-augustus-gene-0.24, g1970, g59763, g17486, maker-scaffold05834-snap-gene-0.26, maker-scaffold19826-augustus-gene-0.2, augustus_masked-scaffold03197-abinit-gene-0.3, g50112, maker-scaffold00427-augustus-gene-1.21,
snap_masked-scaffold01858-abinit-gene-0.27, g32469, maker-scaffold21284-snap-gene-0.3, g28155, maker-scaffold00305-snap-gene-0.41, maker-scaffold08910-snap-gene-0.10, g43122, maker-scaffold00033-snap-gene-0.24, g28537, maker-scaffold05106-augustus-gene-0.10, maker-scaffold00033-snap-gene-1.40, g60717, g67085, g53995, g28888, g49707, maker-scaffold05904-augustus-gene-0.18, augustus_masked-scaffold01704-abinit-gene-0.1, g18243, maker-scaffold04210-augustus-gene-0.17, g64715, maker-scaffold07847-augustus-gene-0.7, g52061, maker-scaffold01129-augustus-gene-0.38, g5198,
g53338, maker-scaffold00393-snap-gene-1.15, g40357, g25144, maker-scaffold04269-augustus-gene-0.26, g12060, maker-scaffold00806-snap-gene-0.54, g24432, g76118, g29022, g18987, g23026, g11023, g16214, g52303, g73395, g19818, g60671, snap_masked-scaffold02570-abinit-gene-0.13, augustus_masked-scaffold02520-abinit-gene-0.4, g10108, augustus_masked-scaffold07033-abinit-gene-0.4, g5864, g42567, augustus_masked-scaffold01089-abinit-gene-0.2,
g22189, maker-scaffold04375-augustus-gene-0.14, maker-scaffold02516-snap-gene-0.21, g60406, g6848, g60709, g11476, maker-scaffold00992-augustus-gene-0.45, g8505, g21079, maker-scaffold00849-augustus-gene-0.39, g21440, g7336, g5912, snap_masked-scaffold15783-abinit-gene-0.1, g52892, g4504, g71416, maker-scaffold02185-augustus-gene-0.23, augustus_masked-scaffold00823-abinit-gene-0.6, augustus_masked-scaffold02662-abinit-gene-0.5, g27617, g18754, snap_masked-scaffold00347-abinit-gene-0.16, maker-scaffold00159-snap-gene-1.22

Regulon: maker-scaffold00227-augustus-gene-0.34 targets
